A KEGG organism pathway
Organism: Legionella pneumophila Corby (Prokaryotes > Bacteria > other Gammaproteobacteria > Legionella)
Projected from a reference pathway through KEGG orthologs, so not all of it need apply to this organism.

[Reactions]
2,5-Dichloro-carboxymethylenebut-2-en-4-olide => 2,5-Dichloro-4-oxohex-2-enedioate. 2,5-Dichloro-carboxymethylenebut-2-en-4-olide + H2O <=> 2,5-Dichloro-4-oxohex-2-enedioate (R06835, EC 3.1.1.45). Catalysed by carboxymethylenebutenolidase: LPC_1064.
cis-2-Chloro-4-carboxymethylenebut-2-en-1,4-olide => 2-Chloromaleylacetate. cis-2-Chloro-4-carboxymethylenebut-2-en-1,4-olide + H2O <=> 2-Chloromaleylacetate (R05511, EC 3.1.1.45). Catalysed by carboxymethylenebutenolidase: LPC_1064.
trans-4-Carboxymethylenebut-2-en-4-olide => 2-Maleylacetate. trans-4-Carboxymethylenebut-2-en-4-olide + H2O <=> 2-Maleylacetate (R06838, EC 3.1.1.45). Catalysed by carboxymethylenebutenolidase: LPC_1064.
cis-4-Carboxymethylenebut-2-en-4-olide => 2-Maleylacetate. cis-4-Carboxymethylenebut-2-en-4-olide + H2O <=> 2-Maleylacetate (R03893, EC 3.1.1.45). Catalysed by carboxymethylenebutenolidase: LPC_1064.
Protoanemonin => cis-Acetylacrylate. Protoanemonin + H2O <=> cis-Acetylacrylate (R05510, EC 3.1.1.45). Catalysed by carboxymethylenebutenolidase: LPC_1064.
2,3,5-Trichlorodienelactone => 2,3,5-Trichloromaleylacetate. 2,3,5-Trichlorodienelactone + H2O <=> 2,3,5-Trichloromaleylacetate (R09136, EC 3.1.1.45). Catalysed by carboxymethylenebutenolidase: LPC_1064.

This pathway is Chlorocyclohexane and chlorobenzene degradation - Legionella pneumophila Corby.
KEGG pathway lpc00361
Class: Metabolism > Xenobiotics biodegradation and metabolism
